Pathway: Streptomycin biosynthesis - Reichenbachiella agarivorans
KEGG pathway rek00521
Organism: Reichenbachiella agarivorans (Prokaryotes > Bacteria > Bacteroidota > Reichenbachiella)
The steps and any description are KEGG's general ones. This genome's genes are matched to them by orthology.
Class: Metabolism > Biosynthesis of other secondary metabolites

Streptomycin is an aminocyclitol-aminoglycoside antibiotic produced by Streptomyces griseus. Streptomycin consists of aminocyclitol (streptidine), 6-deoxyhexose (streptose), and N-methyl-L-glucosamine moieties, which are formed by independent biosynthetic pathways. All of the moieties are derived from D-glucose. The streptidine moiety is synthesized via myo-inositol, which is then oxidized at C-1 and transaminated to give scyllo-inosamine. After phosphorylation, the compound is transamidinated by arginine. The same procedure is repeated at the C-3 position. The streptose moiety is made from D-glucose via a dTDP-glucose pathway. The exact biosynthetic route for the N-methyl-L-glucosamine moiety is unknown, though the biosynthetic gene cluster have been proposed.

dTDP-L-Rha biosynthesis, Glc-1P => dTDP-L-Rha (module M00793, complete in this genome)
1. D-Glucose 1-phosphate => dTDP-glucose. dTTP + D-Glucose 1-phosphate <=> Diphosphate + dTDP-glucose (R02328, EC 2.7.7.24). Catalysed by glucose-1-phosphate thymidylyltransferase: rfbA (N6H18_06310).
2. dTDP-glucose => dTDP-4-oxo-6-deoxy-D-glucose. dTDP-glucose <=> dTDP-4-oxo-6-deoxy-D-glucose + H2O (R06513, EC 4.2.1.46). Catalysed by dTDP-glucose 4,6-dehydratase: N6H18_06300, rfbB (N6H18_09345).
3. dTDP-4-oxo-6-deoxy-D-glucose <=> dTDP-4-dehydro-beta-L-rhamnose (R06514, EC 5.1.3.13). Catalysed by dTDP-4-dehydrorhamnose 3,5-epimerase: N6H18_03095, rfbC (N6H18_06305).
4. dTDP-4-dehydro-beta-L-rhamnose => dTDP-L-rhamnose. dTDP-L-rhamnose + NADP+ <=> dTDP-4-dehydro-beta-L-rhamnose + NADPH + H+ (R02777, EC 1.1.1.133). Catalysed by dTDP-4-dehydrorhamnose reductase: N6H18_06720.

Further reactions
D-Glucose 1-phosphate <=> D-Glucose 6-phosphate (R08639, EC 5.4.2.2). Catalysed by phosphoglucomutase: N6H18_13595.
1D-myo-Inositol 3-phosphate => myo-Inositol. 1D-myo-Inositol 3-phosphate + H2O <=> myo-Inositol + Orthophosphate (R01187, EC 3.1.3.25). Catalysed by myo-inositol-1(or 4)-monophosphatase: N6H18_09270.
D-Glucose => D-Glucose 6-phosphate. ATP + D-Glucose <=> ADP + D-Glucose 6-phosphate (R00299, EC 2.7.1.2). Catalysed by glucokinase: N6H18_00230, N6H18_00715.

Modules complete in this genome
dTDP-L-Rha biosynthesis, Glc-1P => dTDP-L-Rha (M00793)
